Aromatic amino acid biosynthesis in Simiduia agarivorans SA1 DSM 21679

Genome GCF_000305785.2 (Gammaproteobacteria); 18 of 23 orthologous groups present.

- AroG1, 3-deoxy-D-arabino-heptulosonate 7-phosphate (DAHP) synthase (COG0722; EC 2.5.1.54): M5M_RS03745 (WP_015046137.1, 355 aa)
  D-erythrose 4-phosphate + phosphoenolpyruvate + H2O = 7-phospho-2-dehydro-3-deoxy-D-arabino-heptonate + phosphate
- AroG2, 3-deoxy-D-arabino-heptulosonate 7-phosphate (DAHP) synthase (COG3200; EC 2.5.1.54): M5M_RS16890 (WP_015048722.1, 446 aa)
  D-erythrose 4-phosphate + phosphoenolpyruvate + H2O = 7-phospho-2-dehydro-3-deoxy-D-arabino-heptonate + phosphate
- AroB, 3-dehydroquinate synthetase (COG0337; EC 4.2.3.4): M5M_RS14475 (WP_015048238.1, 366 aa)
  7-phospho-2-dehydro-3-deoxy-D-arabino-heptonate = 3-dehydroquinate + phosphate
- AroQ, 3-dehydroquinate dehydratase (COG0757; EC 4.2.1.10): M5M_RS09420 (WP_015047255.1, 145 aa)
  3-dehydroquinate = 3-dehydroshikimate + H2O
- AroE, Shikimate 5-dehydrogenase (COG0169; EC 1.1.1.25): M5M_RS12120 (WP_015047793.1, 274 aa)
  shikimate + NADP(+) = 3-dehydroshikimate + NADPH + H(+)
- AroK, Shikimate kinase (COG0703; EC 2.7.1.71): M5M_RS14470 (WP_015048237.1, 170 aa), M5M_RS18290 (WP_015049002.1, 168 aa)
  shikimate + ATP = 3-phosphoshikimate + ADP + H(+)
- AroA, 5-enolpyruvylshikimate-3-phosphate synthase (COG0128; EC 2.5.1.19): M5M_RS02530 (WP_016389178.1, 740 aa)
  3-phosphoshikimate + phosphoenolpyruvate = 5-O-(1-carboxyvinyl)-3-phosphoshikimate + phosphate
- AroC, Chorismate synthase (COG0082; EC 4.2.3.5): M5M_RS01680 (WP_015045732.1, 364 aa)
  5-O-(1-carboxyvinyl)-3-phosphoshikimate = chorismate + phosphate
- PheA, Chorismate mutase (COG1605; EC 5.4.99.5): M5M_RS02520 (WP_015045896.1, 369 aa)
  chorismate = prephenate
- PheA2, Prephenate dehydratase (COG0077; EC 4.2.1.51): M5M_RS02520 (WP_015045896.1, 369 aa)
  prephenate + H(+) = 3-phenylpyruvate + CO2 + H2O
- TyrA, Prephenate dehydrogenase (COG0287; EC 1.3.1.12): M5M_RS02530 (WP_016389178.1, 740 aa)
  prephenate + NAD(+) = 3-(4-hydroxyphenyl)pyruvate + CO2 + NADH
- TrpE, Anthranilate/para-aminobenzoate synthases component I (COG0147): M5M_RS03200 (WP_015046029.1, 456 aa), M5M_RS15170 (WP_037433904.1, 489 aa)
- PabA, Anthranilate/para-aminobenzoate synthase component II (glutamine amidotransferase) (COG0512): M5M_RS15165 (WP_015048375.1, 192 aa)
- TrpD, Anthranilate phosphoribosyltransferase glycosyltransferase domain (COG0547; EC 2.4.2.18): M5M_RS15160 (WP_015048374.1, 345 aa)
  N-(5-phospho-beta-D-ribosyl)anthranilate + diphosphate = 5-phospho-alpha-D-ribose 1-diphosphate + anthranilate
- TrpF, Phosphoribosylanthranilate isomerase (COG0135; EC 5.3.1.24): M5M_RS00595 (WP_015045527.1, 215 aa)
  N-(5-phospho-beta-D-ribosyl)anthranilate = 1-(2-carboxyphenylamino)-1-deoxy-D-ribulose 5-phosphate
- TrpC, Indole-3-glycerol phosphate synthase (COG0134; EC 4.1.1.48): M5M_RS15155 (WP_015048373.1, 265 aa)
  1-(2-carboxyphenylamino)-1-deoxy-D-ribulose 5-phosphate + H(+) = (1S,2R)-1-C-(indol-3-yl)glycerol 3-phosphate + CO2 + H2O
- TrpA, Tryptophan synthase alpha chain (COG0159; EC 4.2.1.20): M5M_RS00605 (WP_015045529.1, 269 aa)
  (1S,2R)-1-C-(indol-3-yl)glycerol 3-phosphate + L-serine = D-glyceraldehyde 3-phosphate + L-tryptophan + H2O
- TrpB, Tryptophan synthase beta chain (COG0133; EC 4.2.1.20): M5M_RS00600 (WP_024330357.1, 412 aa)
  (1S,2R)-1-C-(indol-3-yl)glycerol 3-phosphate + L-serine = D-glyceraldehyde 3-phosphate + L-tryptophan + H2O
Not found in this genome: AroGA (COG2876), AroD (COG0710), AroK2 (COG1685), AroH (COG4401), TrpB2 (COG1350)
